Wfdc17
Organism: Rattus norvegicus

Receptors in cell-cell communication lists:
Fgfr1 (Fibroblast growth factor receptor 1): listed by ConnectomeDB2025; inferred from the human pair; PMID 19696444